RNA polymerase - Corynebacterium sp. SCR221107
KEGG pathway cors03020
Organism: Corynebacterium sp. SCR221107 (Prokaryotes > Bacteria > Actinomycetota > Corynebacterium)
Genes are placed on KEGG's reference pathway by orthology. The organism may not use every step.
Class: Genetic Information Processing > Transcription

Genes:
- PAB09_02085: DNA-directed RNA polymerase subunit beta [K03043; EC 2.7.7.6]
- PAB09_02090: DNA-directed RNA polymerase subunit beta' [K03046; EC 2.7.7.6]
- PAB09_02505: DNA-directed RNA polymerase subunit alpha [K03040; EC 2.7.7.6]
- rpoZ (PAB09_07450): (GenBank) DNA-directed RNA polymerase subunit omega [K03060; EC 2.7.7.6]
